L-valine biosynthesis in Alkalicoccobacillus porphyridii

Class: Amino-acid biosynthesis. Proteins placed by automatic annotation (unreviewed entries).

Sub-pathway: L-valine from pyruvate
Step 1 of 4: acetolactate synthase (EC 2.2.1.6). Genes: ilvB (FN960_13020, A0A553ZXV9), ilvN (FN960_13015, A0A553ZXW6)
  2 pyruvate + H(+) = (2S)-2-acetolactate + CO2 [RHEA:25249]
Step 2 of 4: ketol-acid reductoisomerase (NADP(+)) (EC 1.1.1.86); ketol-acid reductoisomerase [NAD(P)(+)] (EC 1.1.1.383). Genes: ilvC (FN960_13010, A0A553ZXV5)
  (2R)-2,3-dihydroxy-3-methylbutanoate + NADP(+) = (2S)-2-acetolactate + NADPH + H(+) [RHEA:22068]
  (2R,3R)-2,3-dihydroxy-3-methylpentanoate + NADP(+) = (S)-2-ethyl-2-hydroxy-3-oxobutanoate + NADPH + H(+) [RHEA:13493]
Step 3 of 4: dihydroxy-acid dehydratase (EC 4.2.1.9). Genes: ilvD (FN960_13025, A0A553ZXY5)
  (2R,3R)-2,3-dihydroxy-3-methylpentanoate = (S)-3-methyl-2-oxopentanoate + H2O [RHEA:27694]
  (2R)-2,3-dihydroxy-3-methylbutanoate = 3-methyl-2-oxobutanoate + H2O [RHEA:24809]
Step 4 of 4: branched-chain-amino-acid transaminase (EC 2.6.1.42). Genes: FN960_08740 (A0A554A070)
  L-leucine + 2-oxoglutarate = 4-methyl-2-oxopentanoate + L-glutamate [RHEA:18321]
  L-isoleucine + 2-oxoglutarate = (S)-3-methyl-2-oxopentanoate + L-glutamate [RHEA:24801]
  L-valine + 2-oxoglutarate = 3-methyl-2-oxobutanoate + L-glutamate [RHEA:24813]
